Signaling by VEGF

Organism: Rattus norvegicus
Source: Reactome R-RNO-194138; GO: vascular endothelial growth factor receptor signaling pathway (GO:0048010)

Inferred computationally, by protein orthology, from the curated human pathway; names of forms and residue numbers follow that pathway's proteins.

Parent pathway: Signaling by Receptor Tyrosine Kinases
Contains the pathways:
- Neuropilin interactions with VEGF and VEGFR
- VEGFA-VEGFR2 Pathway
- VEGF ligand-receptor interactions

Evidence (PubMed): 13678960, 16336962, 15585754, 16835467, 16633338

Members (sub-pathways included) (103): 6771, 6779, 6786, 8371, 8713, 9132, A0A0G2K0I6, Abi1, Abi2, Akt1, Akt2, Akt3, Axl, Baiap2, Bcar1, Brk1, Calm3, Cav1, Cdc42, Crk, Ctnna1, Ctnnb1, Ctnnd1, Cyba, Cybb, Cyfip1, Cyfip2, Elmo1, Elmo2, Flt1, Flt4, Fyn, Hras, Hsp90aa1, Hspb1, Itgav, Itgb3, Jup, Kdr, Kras, Mapk11, Mapk12, Mapk13, Mapk14, Mapkap1, Mapkapk2, Mapkapk3, Mlst8, Mtor, Ncf1, Ncf2, Ncf4, Nck1, Nck2, Nckap1, Nckap1l, Nos3, Nras, Nrp1, Nrp2, Pak1, Pak2, Pak3, Pdpk1, Pgf, Pik3ca, Pik3cb, Pik3r1, Pik3r2, Plcg1, Prkaca, Prkacb, Prkca, Prkcb, Prkcd, Prkcz, Prr5, Ptk2, Ptk2b, Pxn, Rac1, Rasa1, Rhoa, Rictor, Rock1, Rock2, Sh2d2a, Shb, Shc2, Sphk1, Src, Them4, Trib3, Vav1, Vav2, Vav3, Vegfa, Vegfb, Vegfc, Vegfd, Wasf1, Wasf2, Wasf3